# RNA biosynthesis > transcriptional regulation > Homeobox  transcription factor superfamily > transcription factor (WOX)

Organism: Medicago truncatula
Source: MapMan bin assignment (PLAZA 5.0)

Genes assigned to this bin (19):
Medtr1g019130, Medtr1g115315, Medtr2g015000, Medtr3g088485, Medtr3g115620, Medtr4g063735, Medtr4g084550, Medtr4g088065, Medtr4g088070, Medtr4g088080, Medtr5g021930, Medtr5g081990, Medtr6g027390, Medtr7g023810, Medtr7g025010, Medtr7g060630, Medtr7g086940, Medtr8g095580, Medtr8g107210

Identifier: 15.5.3.6
Parent bin: RNA biosynthesis > transcriptional regulation > Homeobox  transcription factor superfamily
